Isoleucine, leucine, valine biosynthesis in Georgenia faecalis ZLJ0423

Genome GCF_003710105.1 (Actinomycetota); 10 of 11 orthologous groups present.

- IlvA, Threonine deaminase (COG1171; EC 4.3.1.19): EBO36_RS02725 (WP_206515625.1, 401 aa)
  L-threonine = 2-oxobutanoate + NH4(+)
- IlvB, Acetolactate synthase large subunit (COG0028; EC 2.2.1.6): EBO36_RS03950 (WP_122823463.1, 614 aa)
  2 pyruvate + H(+) = (2S)-2-acetolactate + CO2
- IlvH, Acetolactate synthase small subunit (COG0440; EC 2.2.1.6): EBO36_RS03955 (WP_122823464.1, 174 aa)
  2 pyruvate + H(+) = (2S)-2-acetolactate + CO2
- IlvC, Ketol-acid reductoisomerase (COG0059; EC 1.1.1.86): EBO36_RS03960 (WP_122823465.1, 342 aa)
  (1) (2R)-2,3-dihydroxy-3-methylbutanoate + NADP(+) = (2S)-2-acetolactate + NADPH + H(+). (2) (2R,3R)-2,3-dihydroxy-3-methylpentanoate + NADP(+) = (S)-2-ethyl-2-hydroxy-3-oxobutanoate + NADPH + H(+)
- IlvD, Dihydroxyacid dehydratase (COG0129; EC 4.2.1.9): EBO36_RS03935 (WP_122823460.1, 567 aa)
  (2R)-2,3-dihydroxy-3-methylbutanoate = 3-methyl-2-oxobutanoate + H2O
- LeuA, Isopropylmalate synthase (COG0119; EC 2.3.3.13): EBO36_RS03985 (WP_122823470.1, 540 aa), EBO36_RS05265 (WP_122823686.1, 585 aa)
  3-methyl-2-oxobutanoate + acetyl-CoA + H2O = (2S)-2-isopropylmalate + CoA + H(+)
- LeuC, 3-isopropylmalate dehydratase large subunit (COG0065; EC 4.2.1.33): EBO36_RS04295 (WP_122823523.1, 475 aa)
  (2R,3S)-3-isopropylmalate = (2S)-2-isopropylmalate
- LeuD, 3-isopropylmalate dehydratase small subunit (COG0066; EC 4.2.1.33): EBO36_RS04300 (WP_122823524.1, 224 aa)
  (2R,3S)-3-isopropylmalate = (2S)-2-isopropylmalate
- IlvE, Branched-chain amino acid aminotransferase (COG0115; EC 2.6.1.42): EBO36_RS03980 (WP_122823469.1, 370 aa), EBO36_RS08160 (WP_122824172.1, 279 aa)
  L-leucine + 2-oxoglutarate = 4-methyl-2-oxopentanoate + L-glutamate
- AspB, Alanine aminotransferase (COG0436; EC 2.6.1.2): EBO36_RS02955 (WP_122823297.1, 376 aa), EBO36_RS04160 (WP_122823501.1, 406 aa), EBO36_RS12630 (WP_164471468.1, 417 aa)
  L-alanine + 2-oxoglutarate = pyruvate + L-glutamate
Not found in this genome: TyrB (COG1448)
